UMP biosynthesis via salvage pathway in Affinirhizobium straminoryzae

Class: Pyrimidine metabolism. Proteins placed by automatic annotation (unreviewed entries).

Sub-pathway: UMP from uracil
Step 1 of 1: uracil phosphoribosyltransferase (EC 2.4.2.9). Genes: upp (FNA46_18230, A0A549T3D5)
  UMP + diphosphate = 5-phospho-alpha-D-ribose 1-diphosphate + uracil [RHEA:13017]
